# Glutathione metabolism - Peribacillus sp. R9-11
KEGG pathway peri00480
Organism: Peribacillus sp. R9-11 (Prokaryotes > Bacteria > Bacilli > Peribacillus)
Projected from a reference pathway through KEGG orthologs, so not all of it need apply to this organism.
Class: Metabolism > Metabolism of other amino acids

Reactions
* 5-Oxoproline => L-Glutamate. ATP + 5-Oxoproline + 2 H2O <=> ADP + Orthophosphate + L-Glutamate (R00251, EC 3.5.2.9). Catalysed by 5-oxoprolinase (ATP-hydrolysing) subunit A: RE409_04660, pxpA (RE409_12005).
* Glutathione => Glutathione disulfide. Hydrogen peroxide + 2 Glutathione <=> Glutathione disulfide + 2 H2O (R00274, EC 1.11.1.9). Catalysed by glutathione peroxidase: RE409_16920.
* Glutathione => Cys-Gly + L-Glutamate. Glutathione + H2O <=> Cys-Gly + L-Glutamate (R00494, EC 3.4.19.13). Catalysed by gamma-glutamyltranspeptidase / glutathione hydrolase: ggt (RE409_12120), ggt (RE409_16880), RE409_21640, ggt (RE409_29990).
* Cys-Gly => Glycine + L-Cysteine. Cys-Gly + H2O <=> L-Cysteine + Glycine (R00899, EC 3.4.11.1, 3.4.13.-). Catalysed by leucyl aminopeptidase: RE409_25245; dipeptidase D: RE409_30580.
* Glutathione + L-Amino acid => (5-L-Glutamyl)-L-amino acid + Cys-Gly. Glutathione + L-Amino acid <=> Cys-Gly + (5-L-Glutamyl)-L-amino acid (R01262, EC 2.3.2.2). Catalysed by gamma-glutamyltranspeptidase / glutathione hydrolase: ggt, RE409_21640.
* R-S-Glutathione => R-S-Cysteinylglycine + L-Glutamate. R-S-Glutathione + H2O <=> R-S-Cysteinylglycine + L-Glutamate (R03916, EC 2.3.2.2). Catalysed by gamma-glutamyltranspeptidase / glutathione hydrolase: ggt, RE409_21640.
* R-S-Cysteinylglycine => S-Substituted L-cysteine + Glycine. R-S-Cysteinylglycine + H2O <=> S-Substituted L-cysteine + Glycine (R04951, EC 3.4.11.1, 3.4.13.-). Catalysed by leucyl aminopeptidase: RE409_25245; dipeptidase D: RE409_30580.
* NADP+ => NADPH. Isocitrate + NADP+ <=> 2-Oxoglutarate + CO2 + NADPH + H+ (R00267, EC 1.1.1.42). Catalysed by isocitrate dehydrogenase: icd (RE409_20730).
* NADP+ => NADPH. 6-Phospho-D-gluconate + NADP+ <=> D-Ribulose 5-phosphate + CO2 + NADPH + H+ (R01528, EC 1.1.1.44). Catalysed by 6-phosphogluconate dehydrogenase: gnd (RE409_01725), gndA (RE409_18475), gnd (RE409_29070).
* NADP+ => NADPH. beta-D-Glucose 6-phosphate + NADP+ <=> D-Glucono-1,5-lactone 6-phosphate + NADPH + H+ (R02736, EC 1.1.1.363, 1.1.1.49). Catalysed by glucose-6-phosphate 1-dehydrogenase: zwf (RE409_18465), zwf (RE409_29065).
* Putrescine => Spermidine. S-Adenosylmethioninamine + Putrescine <=> 5'-Methylthioadenosine + Spermidine (R01920, EC 2.5.1.16). Catalysed by spermidine synthase: speE (RE409_26850).
* Cadaverine => Aminopropylcadaverine. S-Adenosylmethioninamine + Cadaverine <=> 5'-Methylthioadenosine + Aminopropylcadaverine (R08359, EC 2.5.1.16). Catalysed by spermidine synthase: speE.
